Pantothenate/CoA biosynthesis in Thermovirga lienii DSM 17291

Genome GCF_000233775.1 (Synergistota); 7 of 13 orthologous groups present.

- PanB, Ketopantoate hydroxymethyltransferase (COG0413; EC 2.1.2.11): TLIE_RS06445 (WP_014163390.1, 281 aa)
  (6R)-5,10-methylene-5,6,7,8-tetrahydrofolate + 3-methyl-2-oxobutanoate + H2O = 2-dehydropantoate + (6S)-5,6,7,8-tetrahydrofolate
- PanE, Ketopantoate reductase (COG1893; EC 1.1.1.169): TLIE_RS02550 (WP_169311585.1, 308 aa)
  (R)-pantoate + NADP(+) = 2-dehydropantoate + NADPH + H(+)
- PanD, Aspartate 1-decarboxylase (COG0853; EC 4.1.1.11): TLIE_RS00960 (WP_014162358.1, 117 aa)
  L-aspartate + H(+) = beta-alanine + CO2
- PanC, Pantothenate synthetase (pantoate--beta-alanine ligase, AMP-forming) (COG0414; EC 6.3.2.1): TLIE_RS06450 (WP_014163391.1, 281 aa)
  (R)-pantoate + beta-alanine + ATP = (R)-pantothenate + AMP + diphosphate + H(+)
- CoaBC, Phosphopantothenoylcysteine synthetase (COG0452; EC 4.1.1.36;EC 6.3.2.5): TLIE_RS05810 (WP_014163273.1, 408 aa)
  N-[(R)-4-phosphopantothenoyl]-L-cysteine + H(+) = (R)-4'-phosphopantetheine + CO2; (R)-4'-phosphopantothenate + L-cysteine + CTP = N-[(R)-4-phosphopantothenoyl]-L-cysteine + CMP + diphosphate + H(+)
- CoaD, Phosphopantetheine adenylyltransferase (COG0669; EC 2.7.7.3): TLIE_RS05750 (WP_014163262.1, 167 aa)
  (R)-4'-phosphopantetheine + ATP + H(+) = 3'-dephospho-CoA + diphosphate
- CoaE, Dephospho-CoA kinase (COG0237; EC 2.7.1.24): TLIE_RS06065 (WP_014163322.1, 296 aa)
  3'-dephospho-CoA + ATP = ADP + CoA + H(+)
Not found in this genome: GadA (COG0076), aPPS (COG1701), CoaA (COG1072), PanK (COG5146), PoK (COG1829), CAB4 (COG1019)
